AMP biosynthesis via salvage pathway in Brevundimonas basaltis

Class: Purine metabolism. Proteins placed by automatic annotation (unreviewed entries).

Sub-pathway: AMP from ADP
Step 1 of 1: adenylate kinase (EC 2.7.4.3). Genes: adk (HNQ67_000031, A0A7W8MF47)
  AMP + ATP = 2 ADP [RHEA:12973]
